Nutrient uptake > transition metal homeostasis > uptake systems > chelation-based strategy
Cucumis sativus, MapMan bin assignment (MapMan store resource 536)

Identifier: 25.4.1.2
Parent bin: Nutrient uptake > transition metal homeostasis > uptake systems
Child terms with annotated genes: Nutrient uptake > transition metal homeostasis > uptake systems > chelation-based strategy > phytosiderophore biosynthesis (4); Nutrient uptake > transition metal homeostasis > uptake systems > chelation-based strategy > iron-mobilizing coumarin biosynthesis (2)

Nutrient uptake > transition metal homeostasis > uptake systems > chelation-based strategy > phytosiderophore biosynthesis (4):
csav3_1g031480, csav3_1g038260, csav3_2g007080, csav3_2g007090

Nutrient uptake > transition metal homeostasis > uptake systems > chelation-based strategy > iron-mobilizing coumarin biosynthesis (2):
csav3_2g010460, csav3_6g050670
